Pathway: Lysosome - Gloeothece citriformis
KEGG pathway cyc04142
Organism: Gloeothece citriformis (Prokaryotes > Bacteria > Cyanobacteriota > Gloeothece)
Derived from the reference map by orthology, which does not show that the pathway is active here.
Class: Cellular Processes > Transport and catabolism

Genes:
PCC7424_1204: protein of unknown function DUF323 [K13444; EC 1.8.3.7]
PCC7424_3467: Alpha-L-fucosidase [K01206; EC 3.2.1.51]
